Glycogen biosynthesis in Colletotrichum incanum

Class: Glycan biosynthesis. Proteins placed by automatic annotation (unreviewed entries).

Member: glycogen(starch) synthase (EC 2.4.1.11). Genes: CI238_06065 (A0A166L765)
  [(1->4)-alpha-D-glucosyl](n) + UDP-alpha-D-glucose = [(1->4)-alpha-D-glucosyl](n+1) + UDP + H(+) [RHEA:18549]
Other members. Genes: CI238_04904 (A0A161WNP9), CI238_05443 (A0A167AGF2)
